A KEGG organism pathway
Organism: Streptacidiphilus sp. P02-A3a (Prokaryotes > Bacteria > Actinomycetota > Streptacidiphilus)
Projected from a reference pathway through KEGG orthologs, so not all of it need apply to this organism.

## Reactions
- Palmitoyl-CoA => Hexadecanoic acid. Palmitoyl-CoA + H2O <=> CoA + Hexadecanoic acid (R01274, EC 3.1.2.20). Catalysed by acyl-CoA thioesterase II: GXP74_12560, GXP74_30080.
- Octadecanoyl-[acyl-carrier protein] => Oleoyl-[acyl-carrier protein]. Octadecanoyl-[acyl-carrier protein] + 2 Reduced ferredoxin + Oxygen + 2 H+ <=> Oleoyl-[acyl-carrier protein] + 2 Oxidized ferredoxin + 2 H2O (R03370, EC 1.14.19.2). Catalysed by acyl-[acyl-carrier protein] desaturase: GXP74_31910.
- Stearoyl-CoA => Oleoyl-CoA. Stearoyl-CoA + 2 Ferrocytochrome b5 + Oxygen + 2 H+ <=> Oleoyl-CoA + 2 Ferricytochrome b5 + 2 H2O (R02222, EC 1.14.19.1). Catalysed by stearoyl-CoA desaturase (Delta-9 desaturase): GXP74_22955, GXP74_35805.
- Palmitoyl-CoA => Palmitoleoyl-CoA. Palmitoyl-CoA + 2 Ferrocytochrome b5 + Oxygen + 2 H+ <=> Palmitoleoyl-CoA + 2 Ferricytochrome b5 + 2 H2O (R12173, EC 1.14.19.1). Catalysed by stearoyl-CoA desaturase (Delta-9 desaturase): GXP74_22955, GXP74_35805.

Name of this pathway: Biosynthesis of unsaturated fatty acids - Streptacidiphilus sp. P02-A3a
KEGG pathway strh01040
Class: Metabolism > Lipid metabolism
